Galactose metabolism in Anaerobacillus isosaccharinicus

Class: Carbohydrate metabolism. Proteins placed by automatic annotation (unreviewed entries).

Member: UDP-glucose 4-epimerase (EC 5.1.3.2). Genes: galE (AWH56_019665, A0A1S2KXA3), galE (AWH56_021485, A0A1S2MGD1)
  UDP-alpha-D-glucose = UDP-alpha-D-galactose [RHEA:22168]
